# Propanoate metabolism - Mycoplasmopsis synoviae 53
KEGG pathway msy00640
Organism: Mycoplasmopsis synoviae 53 (Prokaryotes > Bacteria > Mycoplasmatota > Mycoplasmopsis)
Genes are placed on KEGG's reference pathway by orthology. The organism may not use every step.
Class: Metabolism > Carbohydrate metabolism

[Reactions]
* Propanoyl phosphate <=> Propanoyl-CoA. Propanoyl-CoA + Orthophosphate <=> Propanoyl phosphate + CoA (R00921, EC 2.3.1.8). Catalysed by phosphate acetyltransferase: pta (MS53_0653).
* Enzyme N6-(dihydrolipoyl)lysine => Enzyme N6-(lipoyl)lysine. Enzyme N6-(dihydrolipoyl)lysine + NAD+ <=> Enzyme N6-(lipoyl)lysine + NADH + H+ (R07618, EC 1.8.1.4). Catalysed by dihydrolipoyl dehydrogenase: pdhD (MS53_0275).
* Propanoate <=> Propanoyl phosphate. ATP + Propanoate <=> ADP + Propanoyl phosphate (R01353, EC 2.7.2.1). Catalysed by acetate kinase: ackA (MS53_0652).
* 2-Hydroxybutanoic acid <=> 2-Oxobutanoate. 2-Hydroxybutanoic acid + NAD+ <=> 2-Oxobutanoate + NADH + H+ (R01000, EC 1.1.1.27). Catalysed by L-lactate dehydrogenase: ldh (MS53_0461).
